Organism: Candidatus Competibacter denitrificans Run_A_D11. Proteins placed by automatic annotation (unreviewed entries).

Sub-pathway: (R)-pantoate from 3-methyl-2-oxobutanoate
Step 1 of 2: 3-methyl-2-oxobutanoate hydroxymethyltransferase (EC 2.1.2.11). Genes: panB (BN873_150018, W6M650)
  (6R)-5,10-methylene-5,6,7,8-tetrahydrofolate + 3-methyl-2-oxobutanoate + H2O = 2-dehydropantoate + (6S)-5,6,7,8-tetrahydrofolate [RHEA:11824]

Sub-pathway: (R)-pantothenate from (R)-pantoate and beta-alanine
Step 1 of 1: pantoate--beta-alanine ligase (AMP-forming) (EC 6.3.2.1). Genes: panC (BN873_150019, W6M1F4)
  (R)-pantoate + beta-alanine + ATP = (R)-pantothenate + AMP + diphosphate + H(+) [RHEA:10912]

Pathway: (R)-pantothenate biosynthesis (cofactor biosynthesis) in Candidatus Competibacter denitrificans Run_A_D11.
